One subsystem of AGORA2 Aeromonas hydrophila AH10, a genome-scale metabolic model of Aeromonas hydrophila AH10, version 2.01: 3 reactions and 7 genes.

- 2 H+ + 2 superoxide => Hydrogen peroxide + O2 in the cytosol. Superoxide Dismutase (EC 1.15.1.1), encoded by Aeromonas_hydrophila_AH10__.RAST.CDS.4134 or Aeromonas_hydrophila_AH10__.RAST.CDS.3212.
- Hydrogen peroxide + Reduced thioredoxin => 2 H2O + Oxidized thioredoxin in the cytosol. hydrogen peroxide reductase (thioredoxin) (EC 1.11.1.7), encoded by Aeromonas_hydrophila_AH10__.RAST.CDS.2930 or Aeromonas_hydrophila_AH10__.RAST.CDS.2496 or Aeromonas_hydrophila_AH10__.RAST.CDS.4559.
- 2 Hydrogen peroxide => 2 H2O + O2 in the cytosol. Hydrogen-Peroxide:Hydrogen-Peroxide Oxidoreductase Ec:1.11.1.6, encoded by Aeromonas_hydrophila_AH10__.RAST.CDS.329 or Aeromonas_hydrophila_AH10__.RAST.CDS.2159.

Genes: Aeromonas_hydrophila_AH10__.RAST.CDS.4134, Aeromonas_hydrophila_AH10__.RAST.CDS.3212, Aeromonas_hydrophila_AH10__.RAST.CDS.2930, Aeromonas_hydrophila_AH10__.RAST.CDS.2496, Aeromonas_hydrophila_AH10__.RAST.CDS.4559, Aeromonas_hydrophila_AH10__.RAST.CDS.329, Aeromonas_hydrophila_AH10__.RAST.CDS.2159

Subsystem: ROS detoxification